Organism: Thalassococcus halodurans. Proteins placed by automatic annotation (unreviewed entries).

Sub-pathway: phenylpyruvate from prephenate
Step 1 of 1: prephenate dehydratase (EC 4.2.1.51). Genes: SAMN04488045_0607 (A0A1H5TG22)
  prephenate + H(+) = 3-phenylpyruvate + CO2 + H2O [RHEA:21648]

Pathway: L-phenylalanine biosynthesis (amino-acid biosynthesis) in Thalassococcus halodurans.
